Naphthalene degradation - Pseudomonas alvandae SWRI17
KEGG pathway palv00626
Organism: Pseudomonas alvandae SWRI17 (Prokaryotes > Bacteria > other Gammaproteobacteria > Pseudomonas)
Derived from the reference map by orthology, which does not show that the pathway is active here.
Class: Metabolism > Xenobiotics biodegradation and metabolism

Reactions
* 1-Hydroxymethylnaphthalene => 1-Naphthaldehyde. 1-Hydroxymethylnaphthalene + NAD+ <=> 1-Naphthaldehyde + NADH + H+ (R06917, EC 1.1.1.1). Catalysed by S-(hydroxymethyl)glutathione dehydrogenase / alcohol dehydrogenase: KSS97_23160; alcohol dehydrogenase: yiaY (KSS97_22045).
* (2-Naphthyl)methanol => 2-Naphthaldehyde. (2-Naphthyl)methanol + NAD+ <=> 2-Naphthaldehyde + NADH + H+ (R06927, EC 1.1.1.1). Catalysed by S-(hydroxymethyl)glutathione dehydrogenase / alcohol dehydrogenase: KSS97_23160; alcohol dehydrogenase: yiaY.
